Bacterial chemotaxis - Clostridium isatidis
KEGG pathway cia02030
Organism: Clostridium isatidis (Prokaryotes > Bacteria > Clostridia > Clostridium)
The steps and any description are KEGG's general ones. This genome's genes are matched to them by orthology.
Class: Cellular Processes > Cell motility

Chemotaxis is the process by which cells sense chemical gradients in their environment and then move towards more favorable conditions. In chemotaxis, events at the receptors control autophosphorylation of the CheA histidine kinase, and the phosphohistidine is the substrate for the response regulator CheY, which catalyzes the transfer of the phosphoryl group to a conserved aspartate. The resulting CheY-P can interact with the switch mechanism in the motor. This interaction causes a change in behavior, such as in direction or speed of rotation of flagella.

Interactions and regulation (reference wiring, genes placed by orthology):
* BEN51_06470 [cheA] activates BEN51_06460 [cheY] and BEN51_06480 [cheB] by phosphorylation.
* BEN51_06480 [cheB] activates and inhibits BEN51_02065 [mcp] group (BEN51_02065 [mcp], BEN51_02075 [mcp], BEN51_02080 [mcp], BEN51_02240 [mcp], BEN51_02465 [mcp], BEN51_02535 [mcp], BEN51_02995 [mcp], BEN51_04905 [mcp], BEN51_04910 [mcp], BEN51_06000 [mcp], BEN51_07305 [mcp], BEN51_07475 [mcp], BEN51_10190 [mcp], BEN51_10415 [mcp], BEN51_11910 [mcp], BEN51_11920 [mcp]) by demethylation.
* BEN51_02065 [mcp] group activates the complex of BEN51_06455 [cheW]/BEN51_06490 [cheW] + BEN51_06470 [cheA].
* BEN51_06460 [cheY] acts indirectly on the complex of BEN51_06445 [fliN] + BEN51_06450 [fliM] + BEN51_06285 [fliG].
* BEN51_06460 [cheY] dissociates from BEN51_06465 [cheC].
* BEN51_06465 [cheC] binds BEN51_06485 [cheD].
* BEN51_06485 [cheD] activates BEN51_02065 [mcp] group.
* The complex of BEN51_06445 [fliN] + BEN51_06450 [fliM] + BEN51_06285 [fliG] acts indirectly on the complex of BEN51_06240 [motA] + BEN51_06235 [motB].
* BEN51_06475 [cheR] activates and inhibits BEN51_02065 [mcp] group by methylation.
* BEN51_06445 [fliN] inhibits BEN51_06460 [cheY] by dephosphorylation.
* D-Galactose activates BEN51_03280 [mglB] group (BEN51_03280 [mglB], BEN51_03285 [mglB], BEN51_08180 [mglB], BEN51_08210 [mglB]).

Genes:
* BEN51_02065: hypothetical protein [K03406]
* BEN51_02075: hypothetical protein [K03406]
* BEN51_02080: hypothetical protein [K03406]
* BEN51_02240: hypothetical protein [K03406]
* BEN51_02465: chemotaxis protein [K03406]
* BEN51_02535: hypothetical protein [K03406]
* BEN51_02995: chemotaxis protein [K03406]
* BEN51_04905: hypothetical protein [K03406]
* BEN51_04910: hypothetical protein [K03406]
* BEN51_06000: chemotaxis protein [K03406]
* BEN51_07305: chemotaxis protein [K03406]
* BEN51_07475: chemotaxis protein [K03406]
* BEN51_10190: hypothetical protein [K03406]
* BEN51_10415: hypothetical protein [K03406]
* BEN51_11910: hypothetical protein [K03406]
* BEN51_11920: chemotaxis protein [K03406]
* BEN51_03280: hypothetical protein [K10540]
* BEN51_03285: hypothetical protein [K10540]
* BEN51_08180: galactose ABC transporter substrate-binding protein [K10540]
* BEN51_08210: galactose ABC transporter substrate-binding protein [K10540]
* BEN51_06470: chemotaxis protein CheA [K03407; EC 2.7.13.3]
* BEN51_06455: chemotaxis protein CheW [K03408]
* BEN51_06490: chemotaxis protein CheW [K03408]
* BEN51_06460: two-component system response regulator [K03413]
* BEN51_06465: CheY-P-specific phosphatase CheC [K03410]
* BEN51_06480: chemotaxis protein CheB [K03412; EC 3.1.1.61, 3.5.1.44]
* BEN51_06485: chemotaxis protein CheD [K03411; EC 3.5.1.44]
* BEN51_06475: chemotaxis protein CheR [K00575; EC 2.1.1.80]
* BEN51_06285: flagellar motor switch protein FliG [K02410]
* BEN51_06450: flagellar motor switch protein FliM [K02416]
* BEN51_06445: flagellar motor switch phosphatase FliY [K02417]
* BEN51_06240: flagellar motor protein MotP [K02556]
* BEN51_06235: chemotaxis protein MotB [K02557]
